# Rickettsia rickettsii str. Morgan

Carbohydrate-active enzymes of this genome, by CAZy family (locus or protein name [GenBank protein]).
Taxonomy ID: 1337396
Lineage: cellular organisms; Bacteria; Pseudomonadati; Pseudomonadota; Alphaproteobacteria; Rickettsiales; Rickettsiaceae; Rickettsieae; Rickettsia; spotted fever group; Rickettsia rickettsii
Glycoside Hydrolases (GH) in 3 proteins; GlycosylTransferases (GT) in 11 proteins; Carbohydrate Esterases (CE) in 1 proteins

GH3 (1): RRM_05680 [AJG34769.1]
GH23 (1): RRM_02970 [AJG34342.1]
GHnc (1): RRM_04140 [AJG34526.1]
GT2 (2): RRM_01610 [AJG34112.1]; RRM_03360 [AJG34409.1]
GT2+GT2 (1): RRM_02490 [AJG34263.1]
GT4 (2): RRM_02510 [AJG34267.1]; RRM_03110 [AJG34365.1]
GT19 (1): RRM_02395 [AJG34245.1]
GT28 (1): RRM_03045 [AJG34356.1]
GT30 (1): RRM_00710 [AJG33953.1]
GT51 (1): RRM_06370 [AJG34892.1]
GT119 (2): RRM_02075 [AJG34189.1]; RRM_03040 [AJG34355.1]
CE11 (1): RRM_01880 [AJG34161.1]